# Protein translocation > nucleus > nucleocytoplasmic transport > nuclear pore complex (NPC) > linker subcomplex > scaffold nucleoporin (NUP93)

Organism: Lotus japonicus
Source: MapMan bin assignment (PLAZA 5.0)

Genes assigned to this bin (2):
- Lj3g0013293
- Lj3g0025487

Identifier: 23.5.1.1.3.1
Parent bin: Protein translocation > nucleus > nucleocytoplasmic transport > nuclear pore complex (NPC) > linker subcomplex
